LPS lipid A biosynthesis in Micromonospora taraxaci

Class: Bacterial outer membrane biogenesis. Proteins placed by automatic annotation (unreviewed entries).

Member: UDP-N-acetylglucosamine diphosphorylase (EC 2.7.7.23); glucosamine-1-phosphate N-acetyltransferase (EC 2.3.1.157). Genes: glmU (FHU34_12449, A0A561VEF8)
  N-acetyl-alpha-D-glucosamine 1-phosphate + UTP + H(+) = UDP-N-acetyl-alpha-D-glucosamine + diphosphate [RHEA:13509]
  alpha-D-glucosamine 1-phosphate + acetyl-CoA = N-acetyl-alpha-D-glucosamine 1-phosphate + CoA + H(+) [RHEA:13725]
